# Cell wall organisation > hemicellulose > heteromannan > modification and degradation > mannan O-acetyltransferase (MOAT)

Organism: Aegilops tauschii
Source: MapMan bin assignment (PLAZA 5.0)

Genes assigned to this bin (2):
- AET1Gv20317100
- AET7Gv20919800

Identifier: 21.2.3.2.1
Parent bin: Cell wall organisation > hemicellulose > heteromannan > modification and degradation
